A KEGG organism pathway
Organism: Metapseudomonas lalkuanensis (Prokaryotes > Bacteria > other Gammaproteobacteria > Metapseudomonas)
Projected from a reference pathway through KEGG orthologs, so not all of it need apply to this organism.

Reaction sequence 1:
Step 1: D-Fructose 6-phosphate <=> D-Mannose 6-phosphate. D-Mannose 6-phosphate <=> D-Fructose 6-phosphate (R00772, EC 5.3.1.8). Catalysed by mannose-1-phosphate guanylyltransferase / mannose-6-phosphate isomerase: FXN65_05500.
Step 2: D-Mannose 6-phosphate <=> D-Mannose 1-phosphate (R01818, EC 5.4.2.8). Catalysed by phosphomannomutase / phosphoglucomutase: FXN65_27165.
Step 3: D-Mannose 1-phosphate => GDP-mannose. GTP + D-Mannose 1-phosphate <=> Diphosphate + GDP-mannose (R00885, EC 2.7.7.13). Catalysed by mannose-1-phosphate guanylyltransferase / mannose-6-phosphate isomerase: FXN65_05500.

Further reactions:
- D-Fructose 6-phosphate => D-Fructose 1,6-bisphosphate. ATP + D-Fructose 6-phosphate <=> ADP + D-Fructose 1,6-bisphosphate (R00756, EC 2.7.1.11). Catalysed by 6-phosphofructokinase 2: FXN65_13940.
- D-Fructose 1,6-bisphosphate => D-Fructose 6-phosphate. D-Fructose 1,6-bisphosphate + H2O <=> D-Fructose 6-phosphate + Orthophosphate (R00762, EC 3.1.3.11). Catalysed by fructose-1,6-bisphosphatase I: FXN65_26090.
- D-Fructose 1,6-bisphosphate <=> D-Glyceraldehyde 3-phosphate. D-Fructose 1,6-bisphosphate <=> Glycerone phosphate + D-Glyceraldehyde 3-phosphate (R01068, EC 4.1.2.13). Catalysed by fructose-bisphosphate aldolase, class II: fba (FXN65_01790).
- D-Glyceraldehyde 3-phosphate <=> Glycerone phosphate (R01015, EC 5.3.1.1). Catalysed by triosephosphate isomerase (TIM): FXN65_23765.
- D-Fructose 1-phosphate <=> Glycerone phosphate + D-Glyceraldehyde (R02568, EC 4.1.2.13). Catalysed by fructose-bisphosphate aldolase, class II: fba.
- D-Fructose 1-phosphate => D-Fructose 1,6-bisphosphate. ATP + D-Fructose 1-phosphate <=> ADP + D-Fructose 1,6-bisphosphate (R13203, EC 2.7.1.56). Catalysed by 1-phosphofructokinase: pfkB (FXN65_20065).
- D-Fructose => D-Fructose 1-phosphate. Protein N(pi)-phospho-L-histidine + D-Fructose <=> Protein histidine + D-Fructose 1-phosphate (R03232, EC 2.7.1.202). Catalysed by fructose PTS system EIIBC or EIIC component: FXN65_20060.
- GDP-mannose => GDP-D-mannuronate. GDP-mannose + H2O + 2 NAD+ <=> GDP-D-mannuronate + 2 NADH + 2 H+ (R00880, EC 1.1.1.132). Catalysed by GDP-mannose 6-dehydrogenase: FXN65_05555.
- GDP-D-mannuronate => (beta-D-Mannuronate)n. GDP-D-mannuronate + (beta-D-Mannuronate)n <=> (beta-D-Mannuronate)n + GDP (R08692, EC 2.4.1.33). Catalysed by mannuronan synthase: FXN65_05550; mannuronan synthase: FXN65_05545.
- (beta-D-Mannuronate)n <=> (Alginate)n (R08693, EC 5.1.3.37). Catalysed by mannuronan 5-epimerase: FXN65_05530.
- (Alginate)n <=> Oligouronide with 4-deoxy-alpha-L-erythro-hex-4-enopyranuronosyl group (R03706, EC 4.2.2.3). Catalysed by poly(beta-D-mannuronate) lyase: FXN65_05520.
- L-Fucose => L-Fucono-1,5-lactone. L-Fucose + NAD+ <=> L-Fucono-1,5-lactone + NADH + H+ (R08926, EC 1.1.1.122). Catalysed by D-threo-aldose 1-dehydrogenase: FXN65_11685.

The pathway described above: Fructose and mannose metabolism - Metapseudomonas lalkuanensis
KEGG pathway plal00051
Class: Metabolism > Carbohydrate metabolism

Modules complete in this genome:
- GDP-Man biosynthesis, Fru-6P => GDP-Man (M01000)
